Organism: Profundibacter amoris. Proteins placed by automatic annotation (unreviewed entries).

Sub-pathway: xanthine from guanine
Step 1 of 1: guanine deaminase (EC 3.5.4.3). Genes: guaD (BAR1_11290, A0A347UHY1)
  guanine + H2O + H(+) = xanthine + NH4(+) [RHEA:14665]

Pathway: guanine degradation (purine metabolism) in Profundibacter amoris.
